Protein biosynthesis > organelle machinery > mitochondrial ribosome > large ribosomal subunit proteome > component mtRPL27
Erigeron canadensis, MapMan bin assignment (PLAZA 5.0)

Identifier: 17.7.1.1.24
Parent bin: Protein biosynthesis > organelle machinery > mitochondrial ribosome > large ribosomal subunit proteome

Genes assigned to this bin (1):
- ECA233G2858
